L-lysine biosynthesis via DAP pathway in Pelagimonas phthalicica

Class: Amino-acid biosynthesis. Proteins placed by automatic annotation (unreviewed entries).

Sub-pathway: (S)-tetrahydrodipicolinate from L-aspartate
Step 1 of 4: aspartate kinase (EC 2.7.2.4). Genes: ask (TRP8649_01717, A0A238JA61)
  L-aspartate + ATP = 4-phospho-L-aspartate + ADP [RHEA:23776]
Step 2 of 4: aspartate-semialdehyde dehydrogenase (EC 1.2.1.11). Genes: asd2 (TRP8649_03735, A0A238JFZ2)
  L-aspartate 4-semialdehyde + phosphate + NADP(+) = 4-phospho-L-aspartate + NADPH + H(+) [RHEA:24284]
Step 3 of 4: 4-hydroxy-tetrahydrodipicolinate synthase (EC 4.3.3.7). Genes: dapA (TRP8649_01108, A0A238JAW7)
  L-aspartate 4-semialdehyde + pyruvate = (2S,4S)-4-hydroxy-2,3,4,5-tetrahydrodipicolinate + H2O + H(+) [RHEA:34171]
Step 4 of 4: 4-hydroxy-tetrahydrodipicolinate reductase (EC 1.17.1.8). Genes: dapB (TRP8649_01099, A0A238J9Y4)
  (S)-2,3,4,5-tetrahydrodipicolinate + NAD(+) + H2O = (2S,4S)-4-hydroxy-2,3,4,5-tetrahydrodipicolinate + NADH + H(+) [RHEA:35323]
  (S)-2,3,4,5-tetrahydrodipicolinate + NADP(+) + H2O = (2S,4S)-4-hydroxy-2,3,4,5-tetrahydrodipicolinate + NADPH + H(+) [RHEA:35331]

Sub-pathway: LL-2,6-diaminopimelate from (S)-tetrahydrodipicolinate (succinylase route)
Step 1 of 3: 2,3,4,5-tetrahydropyridine-2,6-dicarboxylate N-succinyltransferase (EC 2.3.1.117). Genes: dapD (TRP8649_03738, A0A238JFX5)
  (S)-2,3,4,5-tetrahydrodipicolinate + succinyl-CoA + H2O = (S)-2-succinylamino-6-oxoheptanedioate + CoA [RHEA:17325]
Step 3 of 3: succinyl-diaminopimelate desuccinylase (EC 3.5.1.18). Genes: dapE_3 (TRP8649_03743, A0A238JIG5)
  N-succinyl-(2S,6S)-2,6-diaminopimelate + H2O = (2S,6S)-2,6-diaminopimelate + succinate [RHEA:22608]

Sub-pathway: DL-2,6-diaminopimelate from LL-2,6-diaminopimelate
Step 1 of 1: diaminopimelate epimerase (EC 5.1.1.7). Genes: dapF (TRP8649_00658, A0A238J865)
  (2S,6S)-2,6-diaminopimelate = meso-2,6-diaminopimelate [RHEA:15393]

Sub-pathway: L-lysine from DL-2,6-diaminopimelate
Step 1 of 1: diaminopimelate decarboxylase (EC 4.1.1.20). Genes: lysA (TRP8649_00467, A0A238J8W4)
  meso-2,6-diaminopimelate + H(+) = L-lysine + CO2 [RHEA:15101]
